# Biosynthesis of unsaturated fatty acids - Pectobacterium versatile
KEGG pathway pvz01040
Organism: Pectobacterium versatile (Prokaryotes > Bacteria > Enterobacteria > Pectobacterium)
Genes are placed on KEGG's reference pathway by orthology. The organism may not use every step.
Class: Metabolism > Lipid metabolism

Reactions
* Palmitoyl-CoA => Hexadecanoic acid. Palmitoyl-CoA + H2O <=> CoA + Hexadecanoic acid (R01274, EC 3.1.2.2, 3.1.2.20, 3.1.2.-). Catalysed by acyl-CoA thioesterase I: tesA (OA04_12780); acyl-CoA thioesterase II: tesB (OA04_12100); acyl-CoA thioesterase: yciA (OA04_22620).
